# Pentose and glucuronate interconversions - Aerococcus urinaehominis
KEGG pathway auh00040
Organism: Aerococcus urinaehominis (Prokaryotes > Bacteria > Bacilli > Aerococcus)
Projected from a reference pathway through KEGG orthologs, so not all of it need apply to this organism.
Class: Metabolism > Carbohydrate metabolism

Reactions:
- UDP-glucose <=> UDP-glucuronate. UDP-glucose + H2O + 2 NAD+ <=> UDP-glucuronate + 2 NADH + 2 H+ (R00286, EC 1.1.1.22). Catalysed by UDPglucose 6-dehydrogenase: AWM75_03200.
- D-Glucose 1-phosphate => UDP-glucose. UTP + D-Glucose 1-phosphate <=> Diphosphate + UDP-glucose (R00289, EC 2.7.7.9). Catalysed by UTP--glucose-1-phosphate uridylyltransferase: AWM75_05240, AWM75_06195.
- D-Glucuronate <=> D-Fructuronate (R01482, EC 5.3.1.12). Catalysed by glucuronate isomerase: AWM75_03025.
- D-Mannonate <=> 2-Dehydro-3-deoxy-D-gluconate. D-Mannonate <=> 2-Dehydro-3-deoxy-D-gluconate + H2O (R05606, EC 4.2.1.8). Catalysed by mannonate dehydratase: AWM75_03050.
- D-Galacturonate <=> D-Tagaturonate (R01983, EC 5.3.1.12). Catalysed by glucuronate isomerase: AWM75_03025.
- D-Ribulose 5-phosphate <=> D-Xylulose 5-phosphate (R01529, EC 5.1.3.1). Catalysed by ribulose-phosphate 3-epimerase: AWM75_02700, AWM75_07915.
